A KEGG organism pathway
Organism: Hymenobacter busanensis (Prokaryotes > Bacteria > Bacteroidota > Hymenobacter)
Projected from a reference pathway through KEGG orthologs, so not all of it need apply to this organism.
Only part of this genome's gene assignments is listed here.

Genes
- pnp (GUY19_03575): polyribonucleotide nucleotidyltransferase [K00962; EC 2.7.7.8]
- ruvC (GUY19_06165): crossover junction endodeoxyribonuclease RuvC [K01159; EC 3.1.21.10]
- dnaB (GUY19_01700): replicative DNA helicase [K02314; EC 5.6.2.3]
- dnaG (GUY19_04180): DNA primase [K02316; EC 2.7.7.101]
- polA (GUY19_15310): DNA polymerase I [K02335; EC 2.7.7.7]
- dnaE (GUY19_18480): DNA polymerase III subunit alpha [K02337; EC 2.7.7.7]
- dnaN (GUY19_05680): DNA polymerase III subunit beta [K02338; EC 2.7.7.7]
- holA (GUY19_03525): DNA polymerase III subunit delta [K02340; EC 2.7.7.7]
- GUY19_03670: GIY-YIG nuclease family protein [K02342; EC 2.7.7.7]
- GUY19_19345: hypothetical protein [K02342; EC 2.7.7.7]
- topB (GUY19_06545): DNA topoisomerase III [K03169; EC 5.6.2.1]
- sbcD (GUY19_07665): DNA repair protein SbcD/Mre11 [K03547]
- ruvB (GUY19_17730): holliday junction DNA helicase RuvB [K03551; EC 5.6.2.4]
- recA (GUY19_17570): recombination protein RecA [K03553]
- recO (GUY19_10560): DNA repair protein RecO (recombination protein O) [K03584]
- recF (GUY19_14235): DNA replication and repair protein RecF [K03629]
- recN (GUY19_08670): DNA repair protein RecN (Recombination protein N) [K03631]
- recG (GUY19_16095): ATP-dependent DNA helicase RecG [K03655; EC 5.6.2.4]
- priA (GUY19_19215): primosomal protein N' (replication factor Y) (superfamily II helicase) [K04066; EC 5.6.2.4]
- recR (GUY19_07915): recombination protein RecR [K06187]
- recJ (GUY19_14295): single-stranded-DNA-specific exonuclease [K07462; EC 3.1.-.-]

The pathway described above: Homologous recombination - Hymenobacter busanensis
KEGG pathway hbn03440
Class: Genetic Information Processing > Replication and repair
